One subsystem of EMBL GEMs Halomonas desiderata SP1, a genome-scale metabolic model of Halomonas desiderata SP1: 3 reactions and 7 genes.
The model file names no subsystems; reactions are grouped by the subsystem or pathway that their identifiers have in BiGG, VMH, KEGG or MetaCyc, so a group may be only a fragment of its pathway.

reaction | equation | compartment | EC | gene rule | PMID
Acyl-CoA dehydrogenase (butanoyl-CoA) | Crotonoyl-CoA + H+ + NADH => Butanoyl-CoA + NAD+ | cytosol | 1.3.99.2 | C4S71_RS00430 or WP_086509764.1 | -
Acyl-CoA dehydrogenase (hexanoyl-CoA) | H+ + Trans-Hex-2-enoyl-CoA + NADH => Hexanoyl-CoA (n-C6:0CoA) + NAD+ | cytosol | 1.3.1.44 | C4S71_RS00430 or WP_086509764.1 or WP_086509899.1 | -
Fatty acid  CoA ligase  tetradecanoate | ATP + CoA + Tetradecanoate (n-C14:0) => AMP + Diphosphate + Tetradecanoyl-CoA (n-C14:0CoA) | cytosol | - | WP_086508290.1 or WP_086509555.1 or WP_086509632.1 or WP_086511122.1 | -

Subsystem: Fatty Acid Degradation